# RNA biosynthesis > RNA polymerase II-dependent transcription > transcription initiation > SNAP snRNA transcription factor complex > component SNAPC1

Organism: Setaria italica
Source: MapMan bin assignment (PLAZA 5.0)

Genes assigned to this bin (2):
- Seita.3G374800
- Seita.3G375700

Identifier: 15.3.3.7.1
Parent bin: RNA biosynthesis > RNA polymerase II-dependent transcription > transcription initiation > SNAP snRNA transcription factor complex
